One CAZy family.
Mechanism: b-elimination
3D Structure Status: β-jelly roll

Activities (name, then the residues and bonds around the reacting bond, then the reactant):
EC 4.2.2.3: endo-b-D-mannuronate-alginate lyase bDManpA 1,4 bDManpA 1,4 bDManpA 1,4 bDManpA
EC 4.2.2.14: glucuronan lyase bDGlcpA 1,4 bDGlcpA 1,4 bDGlcpA 1,4 bDGlcpA
EC 4.2.2.-: alginate lyase (unspecified) bDManpA/aLGulpA 1,4 bDManpA/aLGulpA 1,4 bDManpA/aLGulpA 1,4 bDManpA/aLGulpA
EC 4.2.2.-: exo-b-D-mannuronate-alginate lyase [bDManpA_UNS 1,4 bDManpA 1,4 bDManpA
Characterized enzymes:
alginate lyase (AkAly30), EC 4.2.2.3 - Aplysia kurodai; GenBank BAJ72675.1; UniProt E7FLQ2; PDB 5GMT
alginate lyase (HdAly), EC 4.2.2.3 - Haliotis discus hannai; GenBank BAC87758.1; UniProt E3UEQ1, Q76C78
exo-oligoalginate lyase (HdAlex; HdAlex-1), EC 4.2.2.- - Haliotis discus hannai; GenBank BAE81787.1; UniProt E3UEQ0, Q25C77
alginate lyase / poly(M) lyase (LbAly28), EC 4.2.2.3 - Littorina brevicula; GenBank BAL22352.1; UniProt G9MBE4
alginate lyase (Aly35;LbAly35), EC 4.2.2.- - Littorina brevicula; GenBank BAM17303.1; UniProt I4DHB3
cellouronate lyase (MyAly), EC 4.2.2.14 - Mizuhopecten yessoensis; GenBank BCI57567.1; UniProt A0A7I8CY09
alginate lyase (Orf2;CL2;CL-2), EC 4.2.2.- - Chlorella virus CVN1; GenBank BAA83789.1; UniProt Q9QT64
alginate lyase (A215L;PBCV1_A215L), EC 4.2.2.- - Paramecium bursaria Chlorella virus 1; GenBank AAC96583.2; UniProt Q84535
alginate lyase (PBCV1_A561L;A561L), EC 4.2.2.- - Paramecium bursaria Chlorella virus 1; GenBank AAC96919.1; UniProt O41043
glucuronic acid-specific polysaccharide lyase (vAL-1), EC 4.2.2.14 - Paramecium bursaria Chlorella virus CVK2; GenBank BAB19127.1; UniProt Q9DTZ2; PDB 3A0N, 3GNE, 3IM0
polymannuronate lyase / alginate lyase (AkAly33) (peptide fragments), EC 4.2.2.3 - Aplysia kurodai
polymannuronate lyase / alginate lyase (AkAly28) (peptide fragments), EC 4.2.2.3 - Aplysia kurodai
alginate lyase (HdAly), EC 4.2.2.3 - Haliotis discus hannai; GenBank ADO39814.1; UniProt Q76C78
exo-oligoalginate lyase (HdAlex;HdAlex-1), EC 4.2.2.- - Haliotis discus hannai; GenBank ADO39813.1; UniProt Q25C77

Together, these records describe Polysaccharide Lyase family PL14.